# Apof
Organism: Mus musculus (translated from human by orthology)
Evidence: text mining, prediction, high-throughput screens or automatic expansion of pathway diagrams; not curated as such by hand
Identifier: Q91V80
Protein name: Apolipoprotein F

Text-mined or predicted regulation:
- Mier1 (Mesoderm induction early response protein 1) induces transcription of Apof [ExTRI; PMID 24211198]
- Nr1h4 (Bile acid receptor) induces transcription of Apof [ExTRI; PMID 24211198]
- Transcription factors without a cited paper, each regulates transcription of Apof: Cebpa, Foxa1, Hnf4a [PAZAR, DoRothEA confidence D]; Stat1 [ENCODE-proximal]